One subsystem of EMBL GEMs Haematobacter massiliensis CCUG 47968, a genome-scale metabolic model of Haematobacter massiliensis CCUG 47968: 5 reactions and 9 genes.
The model file names no subsystems; reactions are grouped by the subsystem or pathway that their identifiers have in BiGG, VMH, KEGG or MetaCyc, so a group may be only a fragment of its pathway.

1. Lacaldehyde reductase (R-propane-1,2-diol forming), EC 1.1.1.77
   H+ + D-Lactaldehyde + NADH <-> (R)-Propane-1,2-diol + NAD+  (cytosol)
   Genes: WP_035712203.1

2. Methylglyoxal synthase, EC 4.2.3.3
   Dihydroxyacetone phosphate -> Methylglyoxal + Phosphate  (cytosol)
   Genes: WP_051911240.1 (can also be spontaneous)

3. Aldose reductase (methylglyoxal), EC 1.1.1.-
   H+ + Methylglyoxal + NADPH -> Acetol + NADP+  (cytosol)
   Genes: WP_035708019.1 or WP_035713991.1 or WP_035715112.1

4. Lactoylglutathione lyase, EC 4.4.1.5
   Reduced glutathione + Methylglyoxal -> (R)-S-Lactoylglutathione  (cytosol)
   Genes: WP_035706464.1 or WP_035706729.1 or WP_035710470.1

5. Hydroxyacylglutathione hydrolase, EC 3.1.2.6
   H2O + (R)-S-Lactoylglutathione -> Reduced glutathione + H+ + D-Lactate  (cytosol)
   Genes: WP_035709942.1

Genes: WP_035708019.1, WP_035713991.1, WP_035715112.1, WP_035709942.1, WP_035712203.1, WP_035706464.1, WP_035706729.1, WP_035710470.1, WP_051911240.1

Subsystem: Methylglyoxal Metabolism